Organism: Chinchilla lanigera
Source: Rat Genome Database Pathway Ontology annotations
Evidence codes: ISO sequence orthology

Genes annotated directly (2):
- Atp4b (ATPase H+/K+ transporting subunit beta): ISO from SMPDB
- Atp4a (ATPase H+/K+ transporting subunit alpha): ISO from SMPDB

Pathway: rabeprazole pharmacokinetics pathway
The pathway of processing - absorption, distribution, metabolism or elimination - of rabeprazole, a compound in the class of proton pump inhibitors. Genetic variations can result in changes in the availability of the drug.
Identifier: PW:0001847
Parent terms: is a rabeprazole drug pathway
